MapMan bin: External stimuli response > symbiont > symbiosis signalling pathway > NSP1-NSP2 nodulation initiation complex > component NSP1
Species: Secale cereale
Database: MapMan bin assignment (PLAZA 5.0)
Identifier: 26.10.1.6.1
Parent bin: External stimuli response > symbiont > symbiosis signalling pathway > NSP1-NSP2 nodulation initiation complex

Genes assigned to this bin (1):
- GWHGASIY010799
